ATP-binding cassette sub-family C member 8 (Uncharacterized protein, mrp-1, UniProt Q7YZW1)

Organism: Caenorhabditis elegans

Transport
Potassium: Pancreas, Beta cell, Cytoplasm => Extracellular Space; transporter in Pancreas, Beta cell, Cell Membrane